# Bacterial secretion system - Lonsdalea britannica
KEGG pathway lbq03070
Organism: Lonsdalea britannica (Prokaryotes > Bacteria > Enterobacteria > Lonsdalea)
The steps and any description are KEGG's general ones. This genome's genes are matched to them by orthology.
Class: Environmental Information Processing > Membrane transport

## Genes
  CKQ53_06785: outer membrane channel protein TolC [K12340]
  CKQ53_13535: hypothetical protein [K04056]
  CKQ53_13615: EscC/YscC/HrcC family type III secretion system outer membrane ring protein [K03219]
  CKQ53_13555: SepL/TyeA/HrpJ family type III secretion system gatekeeper [K04058]
  CKQ53_13590: EscJ/YscJ/HrcJ family type III secretion inner membrane ring protein [K03222]
  CKQ53_13520: EscR/YscR/HrcR family type III secretion system export apparatus protein [K03226]
  CKQ53_13515: EscS/YscS/HrcS family type III secretion system export apparatus protein [K03227]
  CKQ53_13510: EscT/YscT/HrcT family type III secretion system export apparatus protein [K03228]
  CKQ53_13505: EscU/YscU/HrcU family type III secretion system export apparatus switch protein [K03229]
  CKQ53_13550: EscV/YscV/HrcV family type III secretion system export apparatus protein [K03230]
  CKQ53_13540: EscN/YscN/HrcN family type III secretion system ATPase [K03224; EC 7.4.2.8]
  CKQ53_13525: hypothetical protein [K03225]
  CKQ53_13600: HrpE/YscL family type III secretion apparatus protein [K03223]
  gspD (CKQ53_17190): type II secretion system protein GspD [K02453]
  CKQ53_17205: lipoprotein, PulS/OutS family [K02465]
  gspC (CKQ53_17195): type II secretion system protein GspC [K02452]
  gspF (CKQ53_17180): type II secretion system protein GspF [K02455]
  gspG (CKQ53_17175): type II secretion system protein GspG [K02456]
  gspH (CKQ53_17170): type II secretion system protein GspH [K02457]
  gspI (CKQ53_17165): type II secretion system protein GspI [K02458]
  gspJ (CKQ53_17160): type II secretion system protein GspJ [K02459]
  CKQ53_17155: type II secretion protein K [K02460]
  gspL (CKQ53_17150): type II secretion system protein GspL [K02461]
  CKQ53_17145: type II secretion protein M [K02462]
  gspE (CKQ53_17185): type II secretion system protein GspE [K02454; EC 7.4.2.8]
  CKQ53_17140: prepilin peptidase [K02464; EC 3.4.23.43, 2.1.1.-]
  secD (CKQ53_09555): protein translocase subunit SecD [K03072]
  secF (CKQ53_09560): protein translocase subunit SecF [K03074]
  CKQ53_06170: preprotein translocase subunit SecE [K03073]
  CKQ53_07910: preprotein translocase subunit SecG [K03075]
  CKQ53_03430: preprotein translocase subunit SecY [K03076]
  CKQ53_09550: preprotein translocase subunit YajC [K03210]
  CKQ53_05330: membrane protein insertase YidC [K03217]
  CKQ53_02390: preprotein translocase subunit SecA [K03070; EC 7.4.2.8]
  CKQ53_02395: secA regulator SecM [K13301]
  CKQ53_04625: signal recognition particle-docking protein FtsY [K03110]
  CKQ53_05930: protein-export chaperone SecB [K03071]
  CKQ53_01075: signal recognition particle protein [K03106; EC 3.6.5.4]
  CKQ53_06045: twin-arginine translocase TatA/TatE family subunit [K03116]
  tatB (CKQ53_06050): Sec-independent protein translocase protein TatB [K03117]
  tatC (CKQ53_06055): twin-arginine translocase subunit TatC [K03118]
  CKQ53_10245: twin-arginine translocase subunit TatA [K03425]
  CKQ53_03135: type VI secretion protein VgrG [K11904]
  CKQ53_04060: type VI secretion protein VgrG [K11904]
  CKQ53_17590: type VI secretion protein VgrG [K11904]
  CKQ53_03140: Hcp1 family type VI secretion system effector [K11903]
  CKQ53_04065: Hcp1 family type VI secretion system effector [K11903]
  CKQ53_17595: Hcp1 family type VI secretion system effector [K11903]
  CKQ53_07175: type VI secretion system lipoprotein TssJ [K11906]
  CKQ53_07210: type VI secretion system membrane subunit TssM [K11891]
  CKQ53_07185: type IV secretion protein DotU [K11892]
  clpV (CKQ53_07190): ClpV1 family T6SS ATPase [K11907]
